Organism: Aliiglaciecola lipolytica E3. Proteins placed by automatic annotation (unreviewed entries).

Sub-pathway: AMP from ADP
Step 1 of 1: adenylate kinase (EC 2.7.4.3). Genes: adk (GLIP_1469, K6X0A5)
  AMP + ATP = 2 ADP [RHEA:12973]

Sub-pathway: AMP from adenine
Step 1 of 1: adenine phosphoribosyltransferase (EC 2.4.2.7). Genes: apt (GLIP_2386, K6YA00)
  AMP + diphosphate = 5-phospho-alpha-D-ribose 1-diphosphate + adenine [RHEA:16609]

Pathway: AMP biosynthesis via salvage pathway (purine metabolism) in Aliiglaciecola lipolytica E3.
